DUMP biosynthesis in Hanamia caeni

Class: Pyrimidine metabolism. Proteins placed by automatic annotation (unreviewed entries).

Sub-pathway: dUMP from dCTP (dUTP route)
Step 2 of 2: dUTP diphosphatase (EC 3.6.1.23). Genes: dut (EFY79_08325, A0A3M9NJM4)
  dUTP + H2O = dUMP + diphosphate + H(+) [RHEA:10248]
